Organism: Buchnera aphidicola str. 5A (Acyrthosiphon pisum)
Category: Metabolite Pathway / Metabolic
Propagated by homology from SMP0000926

## Compounds and other labels in the diagram
Adenosine diphosphate; Adenosine monophosphate; Adenosine triphosphate; D-Ribose 5-phosphate; Hydrogen Ion; Magnesium; Phosphate; Phosphoribosyl pyrophosphate; Ribose 1,5-bisphosphate; Ribose 1-phosphate

## Summary
The biosynthesis of phosphoribosyl pyrophosphate begins as a product of the pentose phosphate and D-ribose 5-phosphate interaction. When catalyzed with a phosphopentomutase, the product is a ribose 1-phosphate. Ribose 1-phosphate can interact spontaneously with ATP resulting in a release of hydrogen ion, ADP and a ribose 1,5-biphosphate. Ribose 1,5-biphosphate is then phosphorylated through a ribose 1,5-bisphosphokinase resulting in the release of ADP and phosphoribosyl pyrophosphate. Phosphoribosyl pyrophosphate will then participate in the purine nucleotides de novo biosynthesis pathway. Alternatively pentose phosphate and D-ribose 5-phosphate's interaction can be phosphorylated through an ATP driven ribose-phosphate diphosphokinase resulting in a release of a hydrogen ion, an AMP and a phosphoribosyl pyrophosphate which will again participate in the purine nucleotides de novo biosynthesis pathway.

Pathway: PRPP Biosynthesis (SMP0435879, PW451106)